Folate biosynthesis in Sulfitobacter pseudonitzschiae SMR1
Subsystem of EMBL GEMs Sulfitobacter pseudonitzschiae SMR1, a genome-scale metabolic model of Sulfitobacter pseudonitzschiae SMR1. It holds 3 reactions and 1 gene.
The model file names no subsystems; reactions are grouped by the subsystem or pathway that their identifiers have in BiGG, VMH, KEGG or MetaCyc, so a group may be only a fragment of its pathway.

1. Dihydroneopterin aldolase (DHNPA_1)
   Dihydroneopterin => Glycolaldehyde + 2 Amino 4 hydroxy 6 hydroxymethyl 7 8 dihydropteridine  (cytosol)

2. Dihydropteroate synthase (DHPS)
   4-Aminobenzoate + 2 Amino 4 hydroxy 6 hydroxymethyl 7 8 dihydropteridine => Dihydropteroate + H2O  (cytosol)
   Genes: WP_089419702.1

3. PABB, EC 2.6.1.85
   Chorismate + Ammonium => 4-amino-4-deoxychorismate + H2O  (cytosol)